A KEGG organism pathway
Organism: Gilliamella apicola (Prokaryotes > Bacteria > other Gammaproteobacteria > Gilliamella)
Derived from the reference map by orthology, which does not show that the pathway is active here.

Reactions:
  di-trans,poly-cis-Undecaprenyl diphosphate => di-trans,poly-cis-Undecaprenyl phosphate. di-trans,poly-cis-Undecaprenyl diphosphate + H2O <=> di-trans,poly-cis-Undecaprenyl phosphate + Orthophosphate (R05627, EC 3.6.1.27). Catalysed by undecaprenyl-diphosphatase: GAPWK_0875.

This pathway is Teichoic acid biosynthesis - Gilliamella apicola.
KEGG pathway gap00552
Class: Metabolism > Glycan biosynthesis and metabolism

Teichoic acids (TAs) are a class of cell surface glycopolymers found in the cell wall of Gram-positive bacteria. They are anionic polymers consisting of glycerol phosphate (GroP) or ribitol phosphate (RboP) repeat units linked by phosphodiester bonds. There are two types of teichoic acids: wall teichoic acid (WTA), which is attached to peptidoglycan by a disaccharide linkage unit, and lipoteichoic acid (LTA), which is attached to the plasma membrane by the Glc-DAG anchor. The repat units of both WTA and LTA may further be modified by glycosyl residues and/or D-alanine esters, generating structural variations.
